A KEGG organism pathway
Organism: Dipodomys merriami (Merriam's kangaroo rat) (Eukaryotes > Animals > Mammals > Rodents)
The steps and any description are KEGG's general ones. This genome's genes are matched to them by orthology.
Only part of this genome's gene assignments is listed here.

Interactions and regulation (reference wiring, genes placed by orthology):
  Key: -> activation, -| inhibition, => induced expression, =| repressed expression, --- binding, -+- dissociation, ..> indirect effect, -/- lost interaction, ... state change.
  2-5A -> 138806568 [OAS]; Rnasel
  Rigi -> Mavs
  Mavs -> Chuk/Ikbkb/Ikbkg (indirect effect)
  Mavs --- Traf3
  Traf3 -> the complex of Tbk1 + Ikbke (indirect effect)
  the complex of Tbk1 + Ikbke -> Irf3/Irf7/138812980 [IRF7] (phosphorylation)
  Irf3/Irf7/138812980 [IRF7] => Ifnb1 group (Ifnb1, 138816943 [IFNA], 138816946 [IFNA], 138816956 [IFNA], 138816961 [IFNA], 138816976 [IFNA], 138816983 [IFNA], 138816990 [IFNA], 138817004 [IFNA], 138817010 [IFNA]); Ifng; Tnf; Cxcl10
  Chuk/Ikbkb/Ikbkg phosphorylates Nfkbia
  Nfkb1/138818806 [RELA] -+- Nfkbia
  Nfkb1/138818806 [RELA] => Tnf; Cxcl10
  Eif2ak2 -> Eif2s1/138809398 [EIF2S1]
  Eif2ak2 -> Chuk/Ikbkb/Ikbkg (phosphorylation)
  Tlr3 -> Ticam1
  Ticam1 -> Traf3; the complex of Traf6 + Ripk1
  Ifnb1 group -> the complex of Ifnar1 + Ifnar2
  the complex of Ifnar1 + Ifnar2 --- Tyk2
  Tyk2 -> Stat1/Stat2 (phosphorylation)
  Stat1/Stat2 --- Irf9
  Irf9 => 138806568 [OAS]; Eif2ak2; Irf7/138812980 [IRF7]; 138832551 [MX]; Rsad2/138838609 [RSAD2]
  Socs3 -| Stat1/Stat2
  Egf -> Egfr
  Egfr --- Grb2
  Grb2 --- Sos1/Sos2
  Sos1/Sos2 -> Hras group (Hras, Kras, Nras, 138818570 [HRAS])
  Hras group -> Braf/Araf/138824822 [RAF1]
  Braf/Araf/138824822 [RAF1] -> Map2k1
  Map2k1 -> Mapk1/138841723 [ERK] (phosphorylation)
  Pik3r3 group (Pik3r3, Pik3r2, Pik3r1, Pik3ca, Pik3cb, Pik3cd, 138827160 [PIK3CA_B_D]) -> Phosphatidylinositol-3,4,5-trisphosphate
  Phosphatidylinositol-3,4,5-trisphosphate -> Akt3/138811222 [AKT] (phosphorylation)
  Akt3/138811222 [AKT] -| Gsk3b; Cdkn1a (phosphorylation)
  Gsk3b -| Ctnnb1
  Ppp2r1a group (Ppp2r1a, Ppp2r1b, Ppp2r2d, Ppp2r2a, Ppp2r2b, Ppp2ca, Ppp2cb, 138808184 [PPP2R2], 138826550 [PPP2R2]) -| Stat1/Stat2 (indirect effect)
  Pias1 -| Stat1/Stat2
  Ywhab group (Ywhab, Ywhaz, Ywhaq, Ywhae, Ywhah, Ywhag, 138811397 [YWHAB_Q_Z]) -| Braf/Araf/138824822 [RAF1]
  Tnf -> Tnfrsf1a
  Tnfrsf1a --- 138815423 [TRADD]
  138815423 [TRADD] -> Traf2; Fadd
  Traf2 -> Chuk/Ikbkb/Ikbkg (indirect effect)
  Chuk/Ikbkb/Ikbkg -> Nfkbia
  Fadd -> Casp8
  Casp8 -> 138816395 [BID]; Casp3
  138816395 [BID] -> Bax; Bak1
  Tp53 => Cdkn1a
  Cdkn1a -| Cdk2/Cdk4/Cdk6
  Cdk2/Cdk4/Cdk6 -> Rb1
  Rb1 -+- E2f1/E2f2/E2f3
  Psme3 -> the complex of Rxra + Nr1h3
  the complex of Rxra + Nr1h3 => Ccnd1; Cdk4; Myc
  the complex of Rxra + Ppara => Ccnd1; Cdk4; Myc
  138818231 [TNFSF6]/138819730 [TNFSF6] -> Fas
  Fas -> Fadd
  Cflar -| Casp8
  Apaf1 --- Casp9/138814823 [CASP9]
  Casp9/138814823 [CASP9] -> Casp3

Genes:
  Pik3ca (138806468): phosphatidylinositol-4,5-bisphosphate 3-kinase catalytic subunit alpha/beta/delta [K00922; EC 2.7.1.153]
  Pik3cb (138816015): phosphatidylinositol-4,5-bisphosphate 3-kinase catalytic subunit alpha/beta/delta [K00922; EC 2.7.1.153]
  138827160: phosphatidylinositol-4,5-bisphosphate 3-kinase catalytic subunit alpha/beta/delta [K00922; EC 2.7.1.153]
  Pik3cd (138838149): phosphatidylinositol-4,5-bisphosphate 3-kinase catalytic subunit alpha/beta/delta [K00922; EC 2.7.1.153]
  Rnasel (138835776): ribonuclease L [K01165]
  Apaf1 (138805726): apoptotic protease-activating factor [K02084]
  Cdk4 (138803510): cyclin-dependent kinase 4 [K02089; EC 2.7.11.22]
  Cdk6 (138809680): cyclin-dependent kinase 6 [K02091; EC 2.7.11.22]
  Ctnnb1 (138823960): catenin beta 1 [K02105]
  Bax (138812814): (RefSeq) apoptosis regulator BAX [K02159]
  Casp3 (138823254): caspase 3 [K02187; EC 3.4.22.56]
  Cdk2 (138841783): cyclin-dependent kinase 2 [K02206; EC 2.7.11.22]
  Fadd (138818686): FAS-associated death domain protein [K02373]
  Nfkb1 (138826947): nuclear factor NF-kappa-B p105 subunit [K02580]
  Pik3r3 (138803392): phosphoinositide-3-kinase regulatory subunit alpha/beta/delta [K02649]
  Pik3r2 (138817677): phosphoinositide-3-kinase regulatory subunit alpha/beta/delta [K02649]
  Pik3r1 (138832963): phosphoinositide-3-kinase regulatory subunit alpha/beta/delta [K02649]
  Hras (138813003): GTPase HRas [K02833]
  138818570: GTPase HRas [K02833]
  Ripk1 (138828486): receptor-interacting serine/threonine-protein kinase 1 [K02861; EC 2.7.11.1]
  Gsk3b (138832329): glycogen synthase kinase 3 beta [K03083; EC 2.7.11.26]
  Sos1 (138829216): son of sevenless [K03099]
  Sos2 (138830886): son of sevenless [K03099]
  Tnf (138827774): (RefSeq) tumor necrosis factor [K03156]
  Tnfrsf1a (138815608): (RefSeq) tumor necrosis factor receptor superfamily member 1A [K03158]
  138815423: tumor necrosis factor receptor type 1-associated DEATH domain protein-like [K03171]
  Traf2 (138822326): TNF receptor-associated factor 2 [K03173; EC 2.3.2.27]
  Traf3 (138810418): TNF receptor-associated factor 3 [K03174]
  Traf6 (138833973): TNF receptor-associated factor 6 [K03175; EC 2.3.2.27]
  138809398: translation initiation factor 2 subunit 1 [K03237]
  Eif2s1 (138833260): translation initiation factor 2 subunit 1 [K03237]
  Eif3e (138805941): translation initiation factor 3 subunit E [K03250]
  Ppp2r1a (138812712): serine/threonine-protein phosphatase 2A regulatory subunit A [K03456]
  Ppp2r1b (138838922): serine/threonine-protein phosphatase 2A regulatory subunit A [K03456]
  138808184: serine/threonine-protein phosphatase 2A regulatory subunit B [K04354]
  Ppp2r2d (138819858): serine/threonine-protein phosphatase 2A regulatory subunit B [K04354]
  Ppp2r2a (138823385): serine/threonine-protein phosphatase 2A regulatory subunit B [K04354]
  138826550: serine/threonine-protein phosphatase 2A regulatory subunit B [K04354]
  Ppp2r2b (138837473): serine/threonine-protein phosphatase 2A regulatory subunit B [K04354]
  Egf (138826992): (RefSeq) pro-epidermal growth factor [K04357]
  Egfr (138809444): epidermal growth factor receptor [K04361; EC 2.7.10.1]
  Grb2 (138807343): growth factor receptor-bound protein 2 [K04364]
  Braf (138809860): B-Raf proto-oncogene serine/threonine-protein kinase [K04365; EC 2.7.11.1]
  138824822: RAF proto-oncogene serine/threonine-protein kinase isoform X1 [K04366; EC 2.7.11.1]
  Map2k1 (138808865): mitogen-activated protein kinase kinase 1 [K04368; EC 2.7.12.2]
  Mapk1 (138808266): mitogen-activated protein kinase 1 [K04371; EC 2.7.11.24]
  138841723: mitogen-activated protein kinase 3 [K04371; EC 2.7.11.24]
  Myc (138806005): Myc proto-oncogene protein [K04377]
  Ppp2ca (138807917): serine/threonine-protein phosphatase 2A catalytic subunit [K04382; EC 3.1.3.16]
  Ppp2cb (138823191): serine/threonine-protein phosphatase 2A catalytic subunit [K04382; EC 3.1.3.16]
  138818231: tumor necrosis factor ligand superfamily member 6-like [K04389]
  138819730: tumor necrosis factor ligand superfamily member 6-like [K04389]
  Fas (138826105): (RefSeq) tumor necrosis factor receptor superfamily member 6 [K04390]
  Casp8 (138809266): caspase 8 [K04398; EC 3.4.22.61]
  138814823: caspase 9 [K04399; EC 3.4.22.62]
  Casp9 (138838413): caspase 9 [K04399; EC 3.4.22.62]
  Tp53 (138813222): (RefSeq) cellular tumor antigen p53 [K04451]
  138811222: RAC-beta serine/threonine-protein kinase [K04456; EC 2.7.11.1]
  Akt3 (138841229): RAC-gamma serine/threonine-protein kinase isoform X1 [K04456; EC 2.7.11.1]
  Chuk (138809011): inhibitor of nuclear factor kappa-B kinase subunit alpha [K04467; EC 2.7.11.10]
  Ccnd1 (138818680): G1/S-specific cyclin-D1 [K04503]
  Ifng (138837762): (RefSeq) interferon gamma [K04687]
  Stat3 (138830990): signal transducer and activator of transcription 3 [K04692]
  Irf9 (138829466): interferon regulatory factor 9 [K04693]
  Socs3 (138807282): suppressor of cytokine signaling 3 [K04696]
  Pias1 (138841964): E3 SUMO-protein ligase PIAS1 [K04706; EC 2.3.2.-]
  Cflar (138809264): CASP8 and FADD-like apoptosis regulator [K04724]
  138816395: BH3-interacting domain death agonist-like [K04726]
  Nfkbia (138830337): NF-kappa-B inhibitor alpha [K04734]
  138818806: transcription factor p65 isoform X1 [K04735]
  Ifnar1 (138832492): (RefSeq) interferon alpha\/beta receptor 1 [K05130]
  Ifnar2 (138832490): (RefSeq) interferon alpha\/beta receptor 2 isoform X1 [K05131]
  Tlr3 (138823240): toll-like receptor 3 [K05401]
  Tbk1 (138803879): TANK-binding kinase 1 [K05410; EC 2.7.11.10]
  Irf3 (138812782): interferon regulatory factor 3 [K05411]
  138816943: interferon alpha-2-like [K05414]
  138816946: interferon alpha-3-like [K05414]
  138816956: interferon alpha-3-like [K05414]
  138816961: interferon alpha-3-like [K05414]
  138816976: interferon alpha-3-like [K05414]
  138816983: interferon alpha-3-like [K05414]
  138816990: interferon alpha-3-like [K05414]
  138817004: interferon alpha-3-like [K05414]
  138817010: interferon alpha-2-like [K05414]
  Ifnb1 (138816942): (RefSeq) interferon beta [K05415]
  Ticam1 (138817549): toll-like receptor adapter molecule 1 [K05842]
  138803276: claudin [K06087]
  Cldn11 (138806490): claudin [K06087]
  Cldn5 (138808303): claudin [K06087]
  Cldn12 (138809658): claudin [K06087]
  Cldn7 (138813255): claudin [K06087]
  Cldn10 (138814020): claudin [K06087]
  138814486: claudin [K06087]
  138814487: claudin [K06087]
  Cldn20 (138819280): claudin [K06087]
  138823044: claudin [K06087]
  Cldn22 (138823119): claudin [K06087]
  Cldn23 (138823206): claudin [K06087]
  Cldn18 (138823566): claudin [K06087]
  Cldn19 (138823602): claudin [K06087]
  Cldn34 (138823767): claudin [K06087]
  138825474: claudin [K06087]
  138825475: claudin [K06087]
  Cldn16 (138831643): claudin [K06087]
  Cldn17 (138831746): claudin [K06087]
  Cldn14 (138831789): claudin [K06087]
  Cldn1 (138832224): claudin [K06087]
  Cldn8 (138832476): claudin [K06087]
  Cldn3 (138836887): claudin [K06087]
  Cldn4 (138836888): claudin [K06087]
  Cldn25 (138838735): claudin [K06087]
  Cldn2 (138840147): claudin [K06087]
  Ocln (138832978): occludin [K06088]
  Cd81 (138818683): CD81 antigen [K06508]
  Rb1 (138814204): retinoblastoma-associated protein [K06618]
  E2f3 (138828406): transcription factor E2F3 [K06620]
  Cdkn1a (138828122): cyclin-dependent kinase inhibitor 1A [K06625]
  Ywhae (138830754): (RefSeq) 14-3-3 protein epsilon [K06630]
  Psme3 (138830969): proteasome activator subunit 3 (PA28 gamma) [K06698]
  Ikbkb (138823137): inhibitor of nuclear factor kappa-B kinase subunit beta [K07209; EC 2.7.11.10]
  Ikbkg (138839958): inhibitor of nuclear factor kappa-B kinase subunit gamma [K07210]
  Ikbke (138841113): inhibitor of nuclear factor kappa-B kinase subunit epsilon [K07211; EC 2.7.11.10]
  Ppara (138811883): peroxisome proliferator-activated receptor alpha [K07294]
  Kras (138820008): GTPase KRas [K07827]
  Nras (138816569): GTPase NRas [K07828]
  Rxra (138822271): retinoid X receptor alpha [K08524]
  Nr1h3 (138833921): liver X receptor alpha [K08536]
  Araf (138840378): A-Raf proto-oncogene serine/threonine-protein kinase [K08845; EC 2.7.11.1]
  E2f2 (138838313): transcription factor E2F2 [K09389]
  138812980: interferon regulatory factor 7 [K09447]
  Irf7 (138818729): interferon regulatory factor 7 [K09447]
  Tyk2 (138813819): non-receptor tyrosine-protein kinase TYK2 [K11219; EC 2.7.10.2]
  Stat1 (138809208): signal transducer and activator of transcription 1 [K11220]
  Stat2 (138842076): signal transducer and activator of transcription 2 [K11221]
  Ldlr (138813796): low-density lipoprotein receptor [K12473]
  Rigi (138817789): ATP-dependent RNA helicase DDX58 [K12646; EC 5.6.2.6]
  Mavs (138816778): mitochondrial antiviral-signaling protein [K12648]
  Cxcl10 (138821003): (RefSeq) C-X-C motif chemokine 10 [K12671]
  Scarb1 (138828756): scavenger receptor class B, member 1 [K13885]
  Bak1 (138828159): (RefSeq) bcl-2 homologous antagonist/killer [K14021]
  138806568: 2'-5'-oligoadenylate synthetase [K14216; EC 2.7.7.84]
  138832551: interferon-induced GTP-binding protein Mx2-like [K14754]
  Rsad2 (138822140): radical S-adenosyl methionine domain-containing protein 2 [K15045]
  138838609: radical S-adenosyl methionine domain-containing protein 2 [K15045]
  Eif2ak2 (138829198): eukaryotic translation initiation factor 2-alpha kinase 2 [K16195; EC 2.7.11.1]
  Ywhab (138805198): (RefSeq) 14-3-3 protein beta/alpha [K16197]
  Ywhaz (138805903): (RefSeq) 14-3-3 protein zeta/delta [K16197]
  138811397: 14-3-3 protein theta [K16197]
  Ywhaq (138822463): (RefSeq) 14-3-3 protein theta [K16197]
  Ywhah (138808351): (RefSeq) 14-3-3 protein eta [K16198]
  Ywhag (138834863): (RefSeq) 14-3-3 protein gamma [K16198]
  E2f1 (138817322): transcription factor E2F1 [K17454]

Name of this pathway: Hepatitis C - Dipodomys merriami (Merriam's kangaroo rat)
KEGG pathway dmer05160
Class: Human Diseases > Infectious disease: viral

Hepatitis C virus (HCV) is a major cause of chronic liver disease. The HCV employ several strategies to perturb host cell immunity. After invasion, HCV RNA genome functions directly as an mRNA in the cytoplasm of the host cell and forms membrane-associated replication complexes along with non-structural proteins. Viral RNA can trigger the RIG-I pathway and interferon production during this process. Translated HCV protein products regulate immune response to inhibit the action of interferon. HCV core and NS5A proteins appear to be the most important molecules with regulatory functions that modulate transcription, cellular proliferation, and apoptosis.
